Organism: Wigglesworthia glossinidia endosymbiont of Glossina morsitans morsitans (Yale colony). Proteins placed by automatic annotation (unreviewed entries).

Member: glycerol-3-phosphate dehydrogenase [NAD(P)(+)] (EC 1.1.1.94); glycerol-3-phosphate dehydrogenase (NAD(+)) (EC 1.1.1.8). Genes: gpsA (WIGMOR_0210, H6Q4J7)
  sn-glycerol 3-phosphate + NAD(+) = dihydroxyacetone phosphate + NADH + H(+) [RHEA:11092]
  sn-glycerol 3-phosphate + NADP(+) = dihydroxyacetone phosphate + NADPH + H(+) [RHEA:11096]

Pathway: glycerophospholipid metabolism (membrane lipid metabolism) in Wigglesworthia glossinidia endosymbiont of Glossina morsitans morsitans (Yale colony).
